Insect hormone biosynthesis in Haloarcula marismortui (strain ATCC 43049 / DSM 3752 / JCM 8966 / VKM B-1809)
Subsystem of Path2Models BMID000000141097, a genome-scale metabolic model of Haloarcula marismortui (strain ATCC 43049 / DSM 3752 / JCM 8966 / VKM B-1809). It holds 1 reaction.
The model assigns no subsystems; reactions are grouped by the KEGG pathway of their KEGG reaction, so a group may be only a fragment of its pathway. Arrows are two-way because the pipeline did not curate directions.

1. 2-trans,6-trans-farnesol:NADP+ 1-oxidoreductase (MNXR7098_i), EC 1.1.1.216
   H(+) + (2E,6E)-farnesal + NADPH <=> (2E,6E)-farnesol + NADP(+)  (intracellular)